A KEGG organism pathway
Organism: Actinoalloteichus fjordicus (Prokaryotes > Bacteria > Actinomycetota > Actinoalloteichus)
Projected from a reference pathway through KEGG orthologs, so not all of it need apply to this organism.

Reactions:
- Phosphatidate => CDP-diacylglycerol. CTP + Phosphatidate <=> Diphosphate + CDP-diacylglycerol (R01799, EC 2.7.7.41). Catalysed by phosphatidate cytidylyltransferase: UA74_08960.
- sn-Glycero-3-phosphocholine => sn-Glycerol 3-phosphate + Choline. sn-Glycero-3-phosphocholine + H2O <=> Choline + sn-Glycerol 3-phosphate (R01030, EC 3.1.4.46). Catalysed by glycerophosphoryl diester phosphodiesterase: UA74_00460, UA74_04115, UA74_14720, UA74_24725.
- sn-Glycerol 3-phosphate <=> Glycerone phosphate. sn-Glycerol 3-phosphate + NAD+ <=> Glycerone phosphate + NADH + H+ (R00842, EC 1.1.1.94). Catalysed by glycerol-3-phosphate dehydrogenase (NAD(P)+): UA74_25810.
- 1-Acyl-sn-glycerol 3-phosphate => Phosphatidate. Phosphatidate + CoA <=> 1-Acyl-sn-glycerol 3-phosphate + Acyl-CoA (R02241, EC 2.3.1.51). Catalysed by 1-acyl-sn-glycerol-3-phosphate acyltransferase: UA74_08360, UA74_10070, UA74_24825.
- sn-Glycerol 3-phosphate <=> Glycerone phosphate. sn-Glycerol 3-phosphate + NADP+ <=> Glycerone phosphate + NADPH + H+ (R00844, EC 1.1.1.94). Catalysed by glycerol-3-phosphate dehydrogenase (NAD(P)+): UA74_25810.
- sn-Glycerol 3-phosphate <=> Glycerone phosphate. sn-Glycerol 3-phosphate + FAD <=> Glycerone phosphate + FADH2 (R00848, EC 1.1.5.3). Catalysed by glycerol-3-phosphate dehydrogenase: UA74_26970.
- sn-Glycero-3-phosphoethanolamine => Ethanolamine + sn-Glycerol 3-phosphate. sn-Glycero-3-phosphoethanolamine + H2O <=> Ethanolamine + sn-Glycerol 3-phosphate (R01470, EC 3.1.4.46). Catalysed by glycerophosphoryl diester phosphodiesterase: UA74_00460, UA74_04115, UA74_14720, UA74_24725.
- CDP-diacylglycerol => Phosphatidylglycerophosphate. CDP-diacylglycerol + sn-Glycerol 3-phosphate <=> CMP + Phosphatidylglycerophosphate (R01801, EC 2.7.8.5). Catalysed by CDP-diacylglycerol---glycerol-3-phosphate 3-phosphatidyltransferase: UA74_09535.
- CDP-diacylglycerol + Phosphatidylglycerol => Cardiolipin. Phosphatidylglycerol + CDP-diacylglycerol <=> Cardiolipin + CMP (R02030, EC 2.7.8.41). Catalysed by cardiolipin synthase (CMP-forming): UA74_11375.

Name of this pathway: Glycerophospholipid metabolism - Actinoalloteichus fjordicus
KEGG pathway acad00564
Class: Metabolism > Lipid metabolism
